Sodium-coupled neutral amino acid transporter 4 (Slc38a4, UniProt Q9EQ25)

Organism: Rattus norvegicus

Transport
L-Amino acid: Cytosol => Extracellular Space; Sodium: Cytosol => Extracellular Space; transporter in Cell Membrane

Function
Sodium-dependent amino acid transporter. Mediates electrogenic symport of neutral amino acids and sodium ions. Has a broad specificity, with a preference for Ala, followed by Ser, Gly, Cys, Asn, Thr, Pro and Met. May mediate sodium-independent transport of cationic amino acids, such as Arg and Lys. Amino acid uptake is pH-dependent, with lower transport activities at pH 6.5, intermediate at pH 7.0 and highest between pH 7.5 and 8.5.